# SapurV1A.0309s0130 targets

Organism: Salix purpurea
Source: PlantRegMap
Method: promoter scan with the factor's binding motif, no further support

Genes with the motif in their promoter (256):
SapurV1A.1422s0050, SapurV1A.0483s0090, SapurV1A.1198s0020, SapurV1A.0009s1250, SapurV1A.0241s0240, SapurV1A.0064s0250, SapurV1A.0124s0260, SapurV1A.0015s0750, SapurV1A.0476s0080, SapurV1A.1427s0050, SapurV1A.1133s0050, SapurV1A.2298s0020, SapurV1A.0722s0160, SapurV1A.0267s0250, SapurV1A.3538s0010, SapurV1A.0021s0890, SapurV1A.0163s0010, SapurV1A.0896s0090, SapurV1A.0389s0260, SapurV1A.0215s0290, SapurV1A.1401s0020, SapurV1A.0167s0100, SapurV1A.1072s0010, SapurV1A.0036s0510, SapurV1A.0611s0100,
SapurV1A.1305s0030, SapurV1A.0186s0600, SapurV1A.0453s0220, SapurV1A.1044s0170, SapurV1A.1640s0060, SapurV1A.0917s0040, SapurV1A.0617s0030, SapurV1A.5881s0010, SapurV1A.0559s0120, SapurV1A.1071s0100, SapurV1A.0028s0280, SapurV1A.0117s0490, SapurV1A.1555s0090, SapurV1A.0006s0780, SapurV1A.0723s0070, SapurV1A.1412s0050, SapurV1A.0258s0220, SapurV1A.4475s0010, SapurV1A.0656s0130, SapurV1A.0401s0020, SapurV1A.0004s0800, SapurV1A.6795s0010, SapurV1A.1349s0080, SapurV1A.0057s0070, SapurV1A.0491s0110,
SapurV1A.0791s0040, SapurV1A.1130s0050, SapurV1A.0146s0220, SapurV1A.1406s0020, SapurV1A.0248s0080, SapurV1A.0052s0030, SapurV1A.0736s0180, SapurV1A.0896s0050, SapurV1A.0326s0320, SapurV1A.1370s0060, SapurV1A.0425s0010, SapurV1A.0465s0140, SapurV1A.0065s0620, SapurV1A.0031s0360, SapurV1A.0731s0020, SapurV1A.0882s0090, SapurV1A.0084s0140, SapurV1A.0039s0600, SapurV1A.0886s0040, SapurV1A.0750s0140, SapurV1A.1502s0010, SapurV1A.3014s0020, SapurV1A.2317s0010, SapurV1A.0382s0230, SapurV1A.0887s0090,
SapurV1A.0659s0070, SapurV1A.0042s0020, SapurV1A.0110s0450, SapurV1A.0151s0230, SapurV1A.0189s0260, SapurV1A.0601s0030, SapurV1A.0045s0510, SapurV1A.0254s0220, SapurV1A.0344s0120, SapurV1A.0249s0230, SapurV1A.0633s0280, SapurV1A.0219s0210, SapurV1A.1415s0050, SapurV1A.3061s0020, SapurV1A.4141s0010, SapurV1A.2692s0010, SapurV1A.0702s0020, SapurV1A.2388s0030, SapurV1A.0548s0020, SapurV1A.5402s0010, SapurV1A.1967s0010, SapurV1A.0219s0170, SapurV1A.0017s1090, SapurV1A.0033s0200, SapurV1A.0072s0680,
SapurV1A.0321s0370, SapurV1A.0390s0110, SapurV1A.2662s0030, SapurV1A.1280s0020, SapurV1A.0026s0250, SapurV1A.1212s0080, SapurV1A.0021s0900, SapurV1A.1521s0020, SapurV1A.1042s0010, SapurV1A.0541s0010, SapurV1A.2306s0020, SapurV1A.1221s0050, SapurV1A.0215s0010, SapurV1A.0557s0140, SapurV1A.0159s0110, SapurV1A.0439s0110, SapurV1A.0928s0130, SapurV1A.0360s0090, SapurV1A.4333s0020, SapurV1A.0016s0280, SapurV1A.5880s0010, SapurV1A.0531s0170, SapurV1A.0017s0150, SapurV1A.0601s0230, SapurV1A.0237s0300,
SapurV1A.0029s0130, SapurV1A.0013s0600, SapurV1A.0148s0150, SapurV1A.0101s0170, SapurV1A.2292s0060, SapurV1A.0752s0110, SapurV1A.0133s0110, SapurV1A.0651s0120, SapurV1A.0374s0010, SapurV1A.0363s0110, SapurV1A.0347s0100, SapurV1A.6400s0010, SapurV1A.0504s0060, SapurV1A.2420s0030, SapurV1A.0151s0260, SapurV1A.0561s0090, SapurV1A.0424s0200, SapurV1A.0098s0180, SapurV1A.0052s0660, SapurV1A.0151s0270, SapurV1A.0301s0160, SapurV1A.0259s0160, SapurV1A.5371s0010, SapurV1A.1295s0010, SapurV1A.0441s0050,
SapurV1A.0542s0100, SapurV1A.0721s0090, SapurV1A.0175s0260, SapurV1A.0807s0080, SapurV1A.0453s0200, SapurV1A.0001s2130, SapurV1A.0592s0170, SapurV1A.0798s0150, SapurV1A.0573s0250, SapurV1A.0924s0160, SapurV1A.1885s0020, SapurV1A.1445s0030, SapurV1A.0003s0450, SapurV1A.0390s0100, SapurV1A.0182s0120, SapurV1A.0157s0150, SapurV1A.0827s0070, SapurV1A.2629s0050, SapurV1A.0222s0140, SapurV1A.0728s0040, SapurV1A.0339s0140, SapurV1A.1427s0040, SapurV1A.1720s0040, SapurV1A.0356s0050, SapurV1A.1469s0030,
SapurV1A.1914s0040, SapurV1A.0021s0960, SapurV1A.1628s0020, SapurV1A.0111s0410, SapurV1A.4198s0010, SapurV1A.1778s0010, SapurV1A.0510s0100, SapurV1A.0759s0110, SapurV1A.0004s1310, SapurV1A.0520s0080, SapurV1A.1919s0010, SapurV1A.1130s0060, SapurV1A.1409s0010, SapurV1A.0677s0030, SapurV1A.0853s0010, SapurV1A.0495s0020, SapurV1A.0007s0290, SapurV1A.0058s0590, SapurV1A.0001s1260, SapurV1A.0480s0020, SapurV1A.0228s0370, SapurV1A.0128s0390, SapurV1A.1053s0030, SapurV1A.0357s0060, SapurV1A.0142s0040,
SapurV1A.0540s0140, SapurV1A.0861s0010, SapurV1A.0375s0190, SapurV1A.0017s0460, SapurV1A.1200s0050, SapurV1A.0118s0180, SapurV1A.0001s0960, SapurV1A.3926s0010, SapurV1A.1446s0040, SapurV1A.0158s0140, SapurV1A.0006s0600, SapurV1A.2293s0020, SapurV1A.1287s0030, SapurV1A.0559s0030, SapurV1A.0278s0040, SapurV1A.0224s0110, SapurV1A.0019s0460, SapurV1A.1682s0030, SapurV1A.0720s0190, SapurV1A.0030s0060, SapurV1A.0013s0370, SapurV1A.2866s0010, SapurV1A.0941s0050, SapurV1A.0065s0710, SapurV1A.0329s0070,
SapurV1A.1324s0060, SapurV1A.0191s0380, SapurV1A.0305s0110, SapurV1A.5212s0010, SapurV1A.0206s0090, SapurV1A.0002s0520, SapurV1A.0333s0120, SapurV1A.0020s0030, SapurV1A.0367s0140, SapurV1A.0079s0050, SapurV1A.0863s0070, SapurV1A.2568s0010, SapurV1A.0613s0030, SapurV1A.0510s0090, SapurV1A.0031s0420, SapurV1A.0542s0230, SapurV1A.0028s0570, SapurV1A.1105s0110, SapurV1A.0042s0440, SapurV1A.1738s0010, SapurV1A.0206s0140, SapurV1A.0037s0230, SapurV1A.0303s0070, SapurV1A.0981s0050, SapurV1A.1924s0010,
SapurV1A.1427s0010, SapurV1A.2044s0020, SapurV1A.0062s0290, SapurV1A.0092s0410, SapurV1A.0276s0010, SapurV1A.0054s0410
